D-ribose degradation in Candidatus Acidianus copahuensis

Class: Carbohydrate metabolism. Proteins placed by automatic annotation (unreviewed entries).

Sub-pathway: D-ribose 5-phosphate from beta-D-ribopyranose
Step 2 of 2: ribokinase (EC 2.7.1.15). Genes: rbsK (CM19_03345, A0A031LUQ0)
  D-ribose + ATP = D-ribose 5-phosphate + ADP + H(+) [RHEA:13697]
